Photosynthesis > photorespiration > hydroxypyruvate reductase activities > peroxisomal hydroxypyruvate reductase (HPR1)
Carpinus fangiana, MapMan bin assignment (PLAZA 5.0)

Identifier: 1.3.6.1
Parent bin: Photosynthesis > photorespiration > hydroxypyruvate reductase activities

Genes assigned to this bin (1):
- Cfa005249
